Organism: Sequoiadendron giganteum
Source: MapMan bin assignment (PLAZA 5.0)

Large subunit alpha (1):
SEGI_29219

Large subunit beta (1):
SEGI_36929

Medium subunit mu (1):
SEGI_20015

MapMan bin: Vesicle trafficking > post-Golgi trafficking > clathrin coated vesicle (CCV) machinery > AP-2 cargo adaptor complex
Identifier: 22.3.1.3
Parent bin: Vesicle trafficking > post-Golgi trafficking > clathrin coated vesicle (CCV) machinery
Child terms with annotated genes: Vesicle trafficking > post-Golgi trafficking > clathrin coated vesicle (CCV) machinery > AP-2 cargo adaptor complex > large subunit alpha (AP2A) (1); Vesicle trafficking > post-Golgi trafficking > clathrin coated vesicle (CCV) machinery > AP-2 cargo adaptor complex > large subunit beta (AP1/2B) (1); Vesicle trafficking > post-Golgi trafficking > clathrin coated vesicle (CCV) machinery > AP-2 cargo adaptor complex > medium subunit mu (AP2M) (1)
